Organism: Chlamydomonas reinhardtii
Source: MapMan bin assignment (PLAZA 5.0)

Component VPS51/UNH (1):
- CHLRE_09g404650v5 (uncharacterized protein)

Component VPS52/POK (1):
- CHLRE_08g367200v5 (uncharacterized protein)

Component VPS53/HIT1 (1):
- CHLRE_06g259600v5 (uncharacterized protein)

Component VPS54 (1):
CHLRE_02g087551v5

Component Syndetin-like (1):
CHLRE_10g443350v5

MapMan bin: Vesicle trafficking > post-Golgi trafficking > vesicle tethering > GARP/EARP complexes
Identifier: 22.3.4.8
Parent bin: Vesicle trafficking > post-Golgi trafficking > vesicle tethering
Child terms with annotated genes: Vesicle trafficking > post-Golgi trafficking > vesicle tethering > GARP/EARP complexes > component VPS51/UNH (1); Vesicle trafficking > post-Golgi trafficking > vesicle tethering > GARP/EARP complexes > component VPS52/POK (1); Vesicle trafficking > post-Golgi trafficking > vesicle tethering > GARP/EARP complexes > component VPS53/HIT1 (1); Vesicle trafficking > post-Golgi trafficking > vesicle tethering > GARP/EARP complexes > GARP-specific component VPS54 (1); Vesicle trafficking > post-Golgi trafficking > vesicle tethering > GARP/EARP complexes > EARP-specific component Syndetin-like (1)
